# Hedgehog signaling pathway - fly - Maniola jurtina (meadow brown)
KEGG pathway mju04341
Organism: Maniola jurtina (meadow brown) (Eukaryotes > Animals > Insects > Lepidoptera)
Genes are placed on KEGG's reference pathway by orthology. The organism may not use every step.
Class: Environmental Information Processing > Signal transduction

Hedgehog (Hh) signaling plays essential roles in embryonic development and adult tissue homeostasis. It is first elucidated by genetic studies in Drosophila and the core of the Hh signaling pathway is conserved in evolution. The Hh signaling components include an important complex composed of Cos2, Fu, SuFu and Ci. In the absence of Hh, Ptc inhibits Smo and the complex promotes the formation of the Ci's repressor form CiR. In the presentation of Hh, binding Hh to Ptc relieves Smo repression, which results in Ci's activation and then the increased transcription of Hh target genes in the nucleus.

Interactions and regulation (reference wiring, genes placed by orthology)
Key: -> activation, -| inhibition, => induced expression, =| repressed expression, --- binding, -+- dissociation, ..> indirect effect, -/- lost interaction, ... state change.
ptc -| smo
hh --- boi
hh -> ptc (binding/association)
boi --- ptc
Su(fu) --- ci
cos --- ci; fu; Pka-C1 group (Pka-C1, 123865867 [PKA], 123866021 [PKA], 123866022 [PKA], 123869019 [PKA]); CKIalpha/gish/dco; sgg
sgg -> ci (phosphorylation)
CKIalpha/gish/dco -> ci (phosphorylation)
Pka-C1 group -> ci (phosphorylation)
Smurf -> ptc
fu -| Su(fu)
fu -> cos; ci (phosphorylation)
Su(fu) -| ci
cos --- smo
CKIalpha/gish/dco -> smo (phosphorylation)
Pka-C1 group -> smo (phosphorylation)
Gprk2 -> smo (phosphorylation)
The complex of slmb + Cul1 + SkpA + Roc1a ubiquitinates ci
ci =| rdx/123876495 [SPOP]; ptc; dpp; Inv/123879254 [EN]
The complex of Cul3 + rdx/123876495 [SPOP] ubiquitinates ci
ci => rdx/123876495 [SPOP]; ptc; dpp; Inv/123879254 [EN]

Genes
ptc (123877918): protein patched [K06225]
smo (123873631): protein smoothened isoform X1 [K06226]
cos (123869959): kinesin-like protein costa [K06227]
fu (123881159): serine/threonine-protein kinase RUNKEL isoform X1 [K06228; EC 2.7.11.1]
123865867: cAMP-dependent protein kinase catalytic subunit 1-like [K04345; EC 2.7.11.11]
123866021: cAMP-dependent protein kinase catalytic subunit beta-like [K04345; EC 2.7.11.11]
123866022: cAMP-dependent protein kinase catalytic subunit 1-like [K04345; EC 2.7.11.11]
123869019: cAMP-dependent protein kinase catalytic subunit 1-like [K04345; EC 2.7.11.11]
Pka-C1 (123870342): cAMP-dependent protein kinase catalytic subunit 1 [K04345; EC 2.7.11.11]
CKIalpha (123877678): casein kinase I-like isoform X1 [K08957; EC 2.7.11.1]
gish (123874459): casein kinase I isoform X1 [K08958; EC 2.7.11.1]
dco (123871728): casein kinase I-like isoform X1 [K08960; EC 2.7.11.1]
sgg (123873234): glycogen synthase kinase-3 beta-like isoform X1 [K03083; EC 2.7.11.26]
ci (123877245): transcriptional activator cubitus interruptus [K16799]
Su(fu) (123878343): suppressor of fused homolog [K06229]
slmb (123878339): F-box/WD repeat-containing protein 11 isoform X1 [K03362]
Cul1 (123879050): cullin-1 [K03347]
SkpA (123866144): S-phase kinase-associated protein 1 [K03094]
Roc1a (123866146): RING-box protein 1A [K03868; EC 2.3.2.32]
rdx (123867777): speckle-type POZ protein isoform X1 [K10523]
123876495: speckle-type POZ protein-like [K10523]
dpp (123869476): protein decapentaplegic [K04662]
Inv (123879248): homeobox protein invected-like [K09319]
123879254: segmentation polarity homeobox protein engrailed-like [K09319]
hh (123867475): indian hedgehog protein [K06224]
rasp (123876360): protein-cysteine N-palmitoyltransferase Rasp [K24678; EC 2.3.1.-]
disp (123866847): protein dispatched [K24680]
boi (123873044): interference hedgehog [K20245]
Smurf (123871948): E3 ubiquitin-protein ligase SMURF1 [K04678; EC 2.3.2.26]
Gprk2 (123877788): G protein-coupled receptor kinase 5 isoform X1 [K08291; EC 2.7.11.16]
Cul3 (123871108): cullin-3-B isoform X1 [K03869]
